AGORA2 Fusobacterium nucleatum subsp animalis ATCC 51191, a genome-scale metabolic model of Fusobacterium nucleatum subsp animalis ATCC 51191: subsystems with one or two reactions

Urea cycle
1. Acetylornithine deacetylase, reversible, EC 3.5.1.14, 3.5.1.16
   N(2)-acetyl-L-ornithine + H2O <=> Acetate + Ornithine  (cytosol)
   Genes: Fusobacterium_nucleatum_subsp_animalis_ATCC_51191.fna.RAST.CDS.2266
2. L-Glutamate 5-Semialdehyde Dehydratase (Spontaneous)
   L-Glutamate 5-semialdehyde => 1-Pyrroline-5-carboxylate + H2O + H+  (cytosol)

Benzoate degradation
1. 4-carboxymuconolactone decarboxylase, EC 4.1.1.44
   2-Carboxy-2,5-dihydro-5-oxofuran-2-acetate + H+ => 5-Oxo-4,5-dihydrofuran-2-acetate + CO2  (cytosol)
   Genes: Fusobacterium_nucleatum_subsp_animalis_ATCC_51191.fna.RAST.CDS.670

Nucleotide sugar metabolism
1. Glucose-1-Phosphate Thymidylyltransferase, EC 2.7.7.24
   dTTP + D-Glucose 1-phosphate + H+ => dTDP-glucose(2-) + Diphosphate  (cytosol)
2. DTDPglucose 4, 6-Dehydratase, EC 4.2.1.46
   dTDP-glucose(2-) => dTDP-4-dehydro-6-deoxy-alpha-D-glucose(2-) + H2O  (cytosol)
   Genes: Fusobacterium_nucleatum_subsp_animalis_ATCC_51191.fna.RAST.CDS.2613 or Fusobacterium_nucleatum_subsp_animalis_ATCC_51191.fna.RAST.CDS.548 or Fusobacterium_nucleatum_subsp_animalis_ATCC_51191.fna.RAST.CDS.2776 or Fusobacterium_nucleatum_subsp_animalis_ATCC_51191.fna.RAST.CDS.547 or Fusobacterium_nucleatum_subsp_animalis_ATCC_51191.fna.RAST.CDS.2862 or Fusobacterium_nucleatum_subsp_animalis_ATCC_51191.fna.RAST.CDS.2864 or Fusobacterium_nucleatum_subsp_animalis_ATCC_51191.fna.RAST.CDS.2780 or Fusobacterium_nucleatum_subsp_animalis_ATCC_51191.fna.RAST.CDS.2612

tRNA Charging
1. glutamyl-tRNA reductase, EC 1.2.1.70
   L-Glutamyl-tRNA(Glu) + H+ + NADPH => L-Glutamate 1-semialdehyde + NADP+ + tRNA (Glu)  (cytosol)
   Genes: Fusobacterium_nucleatum_subsp_animalis_ATCC_51191.fna.RAST.CDS.2635 or Fusobacterium_nucleatum_subsp_animalis_ATCC_51191.fna.RAST.CDS.2634
2. Glutamyl-tRNA synthetase, EC 6.1.1.17
   ATP + L-glutamate + tRNA (Glu) => AMP + L-Glutamyl-tRNA(Glu) + Diphosphate  (cytosol)
   Genes: Fusobacterium_nucleatum_subsp_animalis_ATCC_51191.fna.RAST.CDS.644

Tetrahydrobiopterin metabolism
1. GTP Cyclohydrolase I, EC 3.5.4.16
   GTP + H2O => 7,8-dihydroneopterin 3-triphosphate(4-) + Formate + H+  (cytosol)
   Genes: Fusobacterium_nucleatum_subsp_animalis_ATCC_51191.fna.RAST.CDS.1522

Inositol phosphate metabolism
1. inositol 2 dehydrogenase, EC 1.1.1.18
   myo-inositol + NAD+ => 2-Inosose + H+ + NADH  (cytosol)
   Genes: Fusobacterium_nucleatum_subsp_animalis_ATCC_51191.fna.RAST.CDS.1423

Fructose and mannose metabolism
1. Phosphomannomutase, EC 5.4.2.8
   D-Mannose 1-phosphate <=> D-Mannose 6-phosphate  (cytosol)
   Genes: Fusobacterium_nucleatum_subsp_animalis_ATCC_51191.fna.RAST.CDS.1837
2. Mannose-6-Phosphate Isomerase, EC 5.3.1.8
   D-Mannose 6-phosphate <=> D-Fructose 6-phosphate  (cytosol)
   Genes: Fusobacterium_nucleatum_subsp_animalis_ATCC_51191.fna.RAST.CDS.954

Naphthalene degradation
1. Spore photoproduct lyase (EC 4.1.99.-)
   2-Methylnaphthalene + Fumarate => Naphthyl-2-methyl-succinic acid  (cytosol)
   Genes: Fusobacterium_nucleatum_subsp_animalis_ATCC_51191.fna.RAST.CDS.2453 or Fusobacterium_nucleatum_subsp_animalis_ATCC_51191.fna.RAST.CDS.2454 or Fusobacterium_nucleatum_subsp_animalis_ATCC_51191.fna.RAST.CDS.2455

Unassigned
1. Oxaloacetate Decarboxylase, EC 1.1.1.38, 1.1.1.40, 4.1.1.-, 4.1.1.3
   H+ + Oxaloacetate => CO2 + Pyruvate  (cytosol)
   Genes: Fusobacterium_nucleatum_subsp_animalis_ATCC_51191.fna.RAST.CDS.1680 or Fusobacterium_nucleatum_subsp_animalis_ATCC_51191.fna.RAST.CDS.1681
2. ATP:(R)-Glycerate 3-Phosphotransferase Ec:2.7.1.31
   ATP + D-glycerate => 3-Phospho-D-glycerate + ADP + H+  (cytosol)
   Genes: Fusobacterium_nucleatum_subsp_animalis_ATCC_51191.fna.RAST.CDS.1403

Oxidative phosphorylation
1. Inorganic Diphosphatase, EC 3.6.1.1
   H2O + Diphosphate => H+ + 2 phosphate  (cytosol)
   Genes: Fusobacterium_nucleatum_subsp_animalis_ATCC_51191.fna.RAST.CDS.1173 or Fusobacterium_nucleatum_subsp_animalis_ATCC_51191.fna.RAST.CDS.2726

Biosynthesis of siderophore group nonribosomal peptides
1. Isochorismate pyruvate-lyase (salicylate-forming), EC 4.1.99.-
   Isochorismate => Pyruvate + Salicylic acid, o-Hydroxybenzoic acid  (cytosol)
   Genes: Fusobacterium_nucleatum_subsp_animalis_ATCC_51191.fna.RAST.CDS.2454 or Fusobacterium_nucleatum_subsp_animalis_ATCC_51191.fna.RAST.CDS.2453 or Fusobacterium_nucleatum_subsp_animalis_ATCC_51191.fna.RAST.CDS.2455

ROS detoxification
1. hydrogen peroxide reductase (thioredoxin), EC 1.11.1.7
   Hydrogen peroxide + Reduced thioredoxin => 2 H2O + Oxidized thioredoxin  (cytosol)
   Genes: Fusobacterium_nucleatum_subsp_animalis_ATCC_51191.fna.RAST.CDS.2852 or Fusobacterium_nucleatum_subsp_animalis_ATCC_51191.fna.RAST.CDS.1330

Others
1. Peptide-methionine thioredoxin-disulfide S-oxidoreductase
   H2O + Peptide-L-methionine + Oxidized thioredoxin <=> Peptide-L-methionine (R)-S-oxide + Reduced thioredoxin  (cytosol)
   Genes: Fusobacterium_nucleatum_subsp_animalis_ATCC_51191.fna.RAST.CDS.1645 or Fusobacterium_nucleatum_subsp_animalis_ATCC_51191.fna.RAST.CDS.2452 or Fusobacterium_nucleatum_subsp_animalis_ATCC_51191.fna.RAST.CDS.1672 or Fusobacterium_nucleatum_subsp_animalis_ATCC_51191.fna.RAST.CDS.1644

Sulfur metabolism
1. Thioredoxin reductase (EC 1.8.1.9)
   H+ + NADPH + Oxidized thioredoxin <=> NADP+ + Reduced thioredoxin  (cytosol)
   Genes: Fusobacterium_nucleatum_subsp_animalis_ATCC_51191.fna.RAST.CDS.579

Tyrosine metabolism
1. Tyrosine Transaminase, EC 2.6.1.1, 2.6.1.5, 2.6.1.57, 2.6.1.9
   2-Oxoglutarate + L-tyrosine <=> 3-(4-hydroxyphenyl)pyruvate + L-glutamate  (cytosol)
   Genes: (Fusobacterium_nucleatum_subsp_animalis_ATCC_51191.fna.RAST.CDS.243 or Fusobacterium_nucleatum_subsp_animalis_ATCC_51191.fna.RAST.CDS.239 or Fusobacterium_nucleatum_subsp_animalis_ATCC_51191.fna.RAST.CDS.238 or Fusobacterium_nucleatum_subsp_animalis_ATCC_51191.fna.RAST.CDS.455 or Fusobacterium_nucleatum_subsp_animalis_ATCC_51191.fna.RAST.CDS.2646 or Fusobacterium_nucleatum_subsp_animalis_ATCC_51191.fna.RAST.CDS.2201 or Fusobacterium_nucleatum_subsp_animalis_ATCC_51191.fna.RAST.CDS.2382 or Fusobacterium_nucleatum_subsp_animalis_ATCC_51191.fna.RAST.CDS.454 or Fusobacterium_nucleatum_subsp_animalis_ATCC_51191.fna.RAST.CDS.2647 or Fusobacterium_nucleatum_subsp_animalis_ATCC_51191.fna.RAST.CDS.2000 or Fusobacterium_nucleatum_subsp_animalis_ATCC_51191.fna.RAST.CDS.2202 or Fusobacterium_nucleatum_subsp_animalis_ATCC_51191.fna.RAST.CDS.237) or (Fusobacterium_nucleatum_subsp_animalis_ATCC_51191.fna.RAST.CDS.455 or Fusobacterium_nucleatum_subsp_animalis_ATCC_51191.fna.RAST.CDS.454)